Teichoic acid biosynthesis - Methanococcus voltae
KEGG pathway mvo00552
Organism: Methanococcus voltae (Prokaryotes > Archaea > Methanobacteriota > Methanococcus)
Projected from a reference pathway through KEGG orthologs, so not all of it need apply to this organism.
Class: Metabolism > Glycan biosynthesis and metabolism

Reactions
* di-trans,poly-cis-Undecaprenyl diphosphate => di-trans,poly-cis-Undecaprenyl phosphate. di-trans,poly-cis-Undecaprenyl diphosphate + H2O <=> di-trans,poly-cis-Undecaprenyl phosphate + Orthophosphate (R05627, EC 3.6.1.27). Catalysed by undecaprenyl-diphosphatase: Mvol_0158.
